A KEGG organism pathway
Organism: Dipodomys ordii (Ord's kangaroo rat) (Eukaryotes > Animals > Mammals > Rodents)
Projected from a reference pathway through KEGG orthologs, so not all of it need apply to this organism.

[Interactions and regulation (reference wiring, genes placed by orthology)]
  Ccl5 group (Ccl5, Ccl14, Ccl16, Ccl7, 105983386 [CCL3], 105985777 [CCL8]) activates Ccr1.
  Ccl7 group (Ccl5, Ccl7, Ccl24, Ccl27, Ccl28) activates Ccr3.
  Ccl20 activates Ccr6.
  Cxcl5 group (Cxcl5, Cxcl8, 105988528 [CXCL1_2_3], 105988529 [CXCL1_2_3]) activates Cxcr1.
  Cxcl12 activates Cxcr4/Ackr3.
  Il10 activates the complex of Il10rb + Il10ra.
  Tnf activates Tnfrsf1a and Tnfrsf1b.
  Lta activates Tnfrsf1a, Ltbr, Tnfrsf1b and Tnfrsf14.
  Tnfsf14 activates Ltbr and Tnfrsf14.
  Ccl17/Ccl22/Ccl5 activates Ccr4.
  Cxcl8 group (Cxcl5, Cxcl8, Ppbp, 105988528 [CXCL1_2_3], 105988529 [CXCL1_2_3]) activates Cxcr2.
  Il6 activates Il6r.
  Ccl27 group (Ccl7, Ccl27, 105985777 [CCL8], 105985754 [CCL2]) activates Ccr2.
  Ccl25 activates Ackr4.
  Il2 activates the complex of Il2rg + Il2rb + Il2ra and the complex of Il2rg + Il2rb.
  Tnfsf10 activates 105999403 [TNFRSF10A_B].
  105983386 [CCL3] group (Ccl5, 105983386 [CCL3], 105983398 [CCL4], 105985777 [CCL8]) activates Ccr5.
  Ccl27/Ccl28 activates Ccr10.
  Cxcl9 group (Cxcl9, Cxcl10, Cxcl11, Cxcl13) activates Cxcr3.
  Cxcl13 activates Cxcr5.
  105985206 [XCL] activates Xcr1.
  Il18 activates the complex of Il18rap + Il18r1.
  Ccl19/Ccl21 activates Ackr4/Ccr7.
  Cx3cl1 activates Cx3cr1.
  Il19/Il20/Il24 activates the complex of Il20rb + Il20ra.
  Il34 activates Csf1r.
  Csf1 activates Csf1r.
  Il20/Il24 activates the complex of Il20rb + Il22ra1.

[Genes]
  Tnf (105997009): tumor necrosis factor isoform X1 [K03156]
  Tnfrsf1a (105991035): tumor necrosis factor receptor superfamily member 1A [K03158]
  Ltbr (105991101): tumor necrosis factor receptor superfamily member 3 [K03159]
  Cxcr1 (105997020): C-X-C chemokine receptor type 1 [K04175]
  Ccr1 (105996248): C-C chemokine receptor type 1 [K04176]
  Ccr2 (105996279): C-C chemokine receptor type 2 [K04177]
  Ccr3 (105996257): C-C chemokine receptor type 3 [K04178]
  Ccr4 (105994840): C-C chemokine receptor type 4 [K04179]
  Ccr5 (105996280): C-C chemokine receptor type 5 [K04180]
  Ccr6 (105991779): C-C chemokine receptor type 6 [K04181]
  Ccr7 (106000866): C-C chemokine receptor type 7 [K04182]
  Ccr10 (106003028): C-C chemokine receptor type 10 [K04185]
  Ackr4 (105994594): atypical chemokine receptor 4 [K04186]
  Cxcr3 (105997274): C-X-C chemokine receptor type 3 [K04188]
  Cxcr4 (105996637): C-X-C chemokine receptor type 4 [K04189]
  Cxcr5 (105980550): C-X-C chemokine receptor type 5 [K04190]
  Cx3cr1 (105996192): CX3C chemokine receptor 1 [K04192]
  Xcr1 (105996267): XC chemokine receptor 1 [K04193]
  Ackr3 (105988424): C-X-C chemokine receptor type 7 (atypical chemokine receptor 3) [K04304]
  Tnfsf10 (105985592): tumor necrosis factor ligand superfamily member 10 [K04721]
  105999403: tumor necrosis factor receptor superfamily member 10B-like [K04722]
  Cxcr2 (106001970): C-X-C chemokine receptor type 2 [K05050]
  Il6r (105984760): interleukin-6 receptor subunit alpha [K05055]
  Il6st (105987287): interleukin-6 receptor subunit beta [K05060]
  Il2ra (105980358): interleukin-2 receptor subunit alpha [K05068]
  Il2rb (105992027): interleukin-2 receptor subunit beta [K05069]
  Il2rg (105997296): cytokine receptor common subunit gamma [K05070]
  Csf1r (105992611): macrophage colony-stimulating factor 1 receptor [K05090; EC 2.7.10.1]
  Il10ra (105980836): interleukin 10 receptor alpha [K05134]
  Il10rb (105994101): interleukin 10 receptor beta [K05135]
  Il20ra (105993534): interleukin 20 receptor alpha [K05136]
  Il20rb (105999596): interleukin 20 receptor beta [K05137]
  Il22ra1 (105998570): interleukin 22 receptor alpha 1 [K05138]
  Tnfrsf1b (105997476): tumor necrosis factor receptor superfamily member 1B [K05141]
  Tnfrsf14 (105997030): tumor necrosis factor receptor superfamily member 14 [K05152]
  Il18r1 (105988215): interleukin 18 receptor 1 [K05173]
  Il18rap (105988155): interleukin 18 receptor accessory protein [K05174]
  Il6 (105991375): interleukin-6 [K05405]
  105983386: C-C motif chemokine 3-like [K05408]
  Cxcl9 (105988566): C-X-C motif chemokine 9 [K05416]
  Il2 (105989886): interleukin-2 [K05429]
  Il10 (105986462): interleukin 10 [K05443]
  Il19 (105986432): interleukin 19 [K05444]
  Csf1 (105997488): macrophage colony-stimulating factor 1 [K05453]
  Lta (105997012): lymphotoxin-alpha [K05468]
  Tnfsf14 (105990395): tumor necrosis factor ligand superfamily member 14 isoform X1 [K05477]
  Il18 (105980688): interleukin-18 isoform X1 [K05482]
  105988528: permeability factor 2-like [K05505]
  105988529: growth-regulated alpha protein-like [K05505]
  Cxcl5 (105988538): C-X-C motif chemokine 5/6 [K05506]
  105985206: C motif chemokine [K05507]
  Cx3cl1 (105994428): C-X3-C motif chemokine 1 [K05508]
  Ccl7 (105985755): C-C motif chemokine 7 [K05509]
  Ccl19 (105993373): C-C motif chemokine 19 [K05512]
  Ccl28 (106002489): C-C motif chemokine 28 [K05513]
  Ppbp (105988520): platelet basic protein [K10029]
  Cxcl8 (105988541): interleukin-8 [K10030]
  Cxcl12 (105998905): stromal cell-derived factor 1 isoform X1 [K10031]
  Cxcl13 (105988512): C-X-C motif chemokine 13 [K10032]
  Cxcl14 (105985527): C-X-C motif chemokine 14 [K10033]
  Ccl5 (105983400): C-C motif chemokine 5 [K12499]
  Cxcl10 (106002246): C-X-C motif chemokine 10 [K12671]
  Cxcl11 (105988567): C-X-C motif chemokine 11 [K12672]
  105983398: C-C motif chemokine 4 [K12964]
  Ccl25 (105998772): C-C motif chemokine 25 [K13072]
  105985754: C-C motif chemokine 2-like [K14624]
  Ccl20 (105988376): C-C motif chemokine 20 [K14625]
  Ccl21 (105993317): C-C motif chemokine 21 [K16062]
  105985777: C-C motif chemokine 8 [K16596]
  Ccl27 (105993337): C-C motif chemokine 27 [K16598]
  Ccl17 (105994414): C-C motif chemokine 17 [K21083]
  Ccl14 (105983406): C-C motif chemokine 14 [K21092]
  Ccl16 (105983228): C-C motif chemokine 16 [K21093]
  Ccl22 (105994431): C-C motif chemokine 22 [K21095]
  Ccl24 (106002452): C-C motif chemokine 24 [K21097]
  Il34 (105983155): interleukin 34 [K22633]
  Il20 (105986433): interleukin 20 [K22667]
  Il24 (105986514): interleukin 24 [K22668]

Name of this pathway: Viral protein interaction with cytokine and cytokine receptor - Dipodomys ordii (Ord's kangaroo rat)
KEGG pathway dord04061
Class: Environmental Information Processing > Signaling molecules and interaction
